One subsystem of 76258.3 (emmamglass/ProbioticsAndWomensHealth), a genome-scale metabolic model of Vibrio rumoiensis: 14 reactions and 16 genes.
The model file names no subsystems; reactions are grouped by the subsystem or pathway that their identifiers have in BiGG, VMH, KEGG or MetaCyc, so a group may be only a fragment of its pathway.
Identifiers like mel:Metbo_0485 are KEGG genes, often of other species, which seem to stand in for this genome's matching genes.

reaction | equation | compartment | EC | gene rule | PMID
carbon-monoxide,water:ferredoxin oxidoreductase | Reducedferredoxin + CO2 + 3 H+ <-> CO + Oxidizedferredoxin + H2O | cytosol | 1.2.7.4 | mel:Metbo_0485 | -
Fructose-Bisphosphate Aldolase, Putative | Glycerone-phosphate + Glyceraldehyde3-phosphate <-> D-fructose-1,6-bisphosphate | cytosol | 4.1.2.13 | vsh:BSZ05_21030 or vqi:CCZ37_01955 | -
Fructose-1,6-Bisphosphatase, Putative / D-Fructose-1,6-Bisphosphate 1-Phosphohydrolase, Putative / Fbpase, Putative | H2O + D-fructose-1,6-bisphosphate <-> Phosphate + D-fructose-6-phosphate | cytosol | 3.1.3.11 | vbr:A6E01_12105 or vni:VIBNI_A3060 | -
Phosphofructokinase | ATP + D-fructose-6-phosphate <-> ADP + H+ + D-fructose-1,6-bisphosphate | cytosol | 2.7.1.11 | vna:PN96_14310 | -
Methylamine:L-glutamate N-methyltransferase | Methanamine + L-Glutamate <-> N-Methyl-L-glutamate + NH3 | cytosol | 2.1.1.21 | metk:FVF72_03330 | -
5,10-methylenetetrahydromethanopterin:glycine hydroxymethyltransferase | H4MPT + L-Serine <-> 5,10-Methylenetetrahydromethanopterin + H2O + Glycine | cytosol | 2.1.2.-, 2.1.2.1 | aji:C0Z10_10315 or vfi:VF_0695 | -
RXN-2962 | S-(Hydroxymethyl)glutathione + NAD <-> NADH + H+ + S-Formylglutathione | cytosol | 1.-.-.-, 1.1.1.284 | fes:HER31_01755 | -
S-FORMYLGLUTATHIONE-HYDROLASE-RXN | S-Formylglutathione + H2O <-> GSH + Formate + H+ | cytosol | 3.1.2.12 | oai:OLEAN_C09750 | -
Formate dehydrogenase (NADP+) | NADP + Formate -> NADPH + CO2 | cytosol | 1.17.1.10, 1.2.1.43 | dal:Dalk_2596 | -
rxn07849 | Formylmethanofuran + H2O <-> Methanofuran + Formate | cytosol | 1.2.99.5 | dtu:Dtur_0248 | -
(2S)-Lactyl-2-Diphospho-5'-Guanosine:7,8-Didemethyl-8-Hydroxy-5-Deazariboflavin Lactylphosphotransferase | 7,8-didemethyl-8-hydroxy-5-deazariboflavin + lactyl-(2)-diphospho-(5')-guanosine -> 10-[(2S,3S,4R)-5-{[(1S)-1-carboxylatoethyl phosphonato]oxy}-2,3,4-trihydroxypentyl]-8-hydroxy- 2,4-dioxo-2H,3H,4H,10H-pyrimido[4,5-b]quinolin-3-ide + H+ + GMP | cytosol | 2.7.8.28 | meb:Abm4_1487 | -
L-glutamate:coenzyme F420-0 ligase (GDP-forming) | 10-[(2S,3S,4R)-5-{[(1S)-1-carboxylatoethyl phosphonato]oxy}-2,3,4-trihydroxypentyl]-8-hydroxy- 2,4-dioxo-2H,3H,4H,10H-pyrimido[4,5-b]quinolin-3-ide + L-Glutamate + GTP -> Coenzyme F420-1 + Phosphate + GDP + H+ | cytosol | 6.3.2.31 | ttr:Tter_1856 | -
L-glutamate:coenzyme F420-1 ligase (GDP-forming) | Coenzyme F420-1 + L-Glutamate + GTP -> Coenzyme F420 + Phosphate + GDP + H+ | cytosol | 6.3.2.34 | ttr:Tter_1856 | -
L-glutamate:coenzyme gamma-F420-2 (ADP-forming) | ATP + L-Glutamate + Coenzyme F420 -> 5-O-({[(2S)-1-{[(1S)-1-carboxylato-4-{[(1S)-1-carboxylato-4-{[(1S)-1,3-dicarboxylatopropyl]amino}-4-oxobutyl]amino}-4-oxobutyl]amino}-1-oxopropan-2-yl]oxy}phosphinato)-1-deoxy-1-(8-hydroxy-2,4-dioxo-2H-pyrimido[4,5-b]quinolin-3-id-10(4H)-yl)-D-ribitol + ADP + Phosphate + H+ | cytosol | 6.3.2.32 | mls:MSLAZ_0946 | -

Subsystem: Methane metabolism